Adenosylcobalamin biosynthesis in Paracoccus aminophilus JCM 7686

Class: Cofactor biosynthesis. Proteins placed by automatic annotation (unreviewed entries).

Sub-pathway: cob(II)yrinate a,c-diamide from precorrin-2 (aerobic route)
Step 9 of 10: hydrogenobyrinic acid a,c-diamide synthase (glutamine-hydrolyzing) (EC 6.3.5.9). Genes: cobB (JCM7686_1177, S5YSS2)
  hydrogenobyrinate + 2 L-glutamine + 2 ATP + 2 H2O = hydrogenobyrinate a,c-diamide + 2 L-glutamate + 2 ADP + 2 phosphate + 2 H(+) [RHEA:12544]

Sub-pathway: adenosylcobalamin from cob(II)yrinate a,c-diamide
Step 2 of 7: corrinoid adenosyltransferase (EC 2.5.1.17). Genes: JCM7686_1188 (S5XT23)
  2 cob(II)yrinate a,c diamide + reduced [electron-transfer flavoprotein] + 2 ATP = 2 adenosylcob(III)yrinate a,c-diamide + 2 triphosphate + oxidized [electron-transfer flavoprotein] + 3 H(+) [RHEA:11528]
  2 cob(II)alamin + reduced [electron-transfer flavoprotein] + 2 ATP = 2 adenosylcob(III)alamin + 2 triphosphate + oxidized [electron-transfer flavoprotein] + 3 H(+) [RHEA:28671]
Step 2 of 7: corrinoid adenosyltransferase (EC 2.5.1.17). Genes: JCM7686_0364 (S5Y801)
  2 cob(II)alamin + reduced [electron-transfer flavoprotein] + 2 ATP = 2 adenosylcob(III)alamin + 2 triphosphate + oxidized [electron-transfer flavoprotein] + 3 H(+) [RHEA:28671]
  2 cob(II)yrinate a,c diamide + reduced [electron-transfer flavoprotein] + 2 ATP = 2 adenosylcob(III)yrinate a,c-diamide + 2 triphosphate + oxidized [electron-transfer flavoprotein] + 3 H(+) [RHEA:11528]
Step 5 of 7: adenosylcobinamide-phosphate guanylyltransferase (EC 2.7.7.62); adenosylcobinamide kinase (EC 2.7.1.156). Genes: JCM7686_1553 (S5XMZ6)
  adenosylcob(III)inamide phosphate + GTP + H(+) = adenosylcob(III)inamide-GDP + diphosphate [RHEA:22712]
  adenosylcob(III)inamide + ATP = adenosylcob(III)inamide phosphate + ADP + H(+) [RHEA:15769]
  adenosylcob(III)inamide + GTP = adenosylcob(III)inamide phosphate + GDP + H(+) [RHEA:15765]
Step 7 of 7: adenosylcobinamide-GDP ribazoletransferase (EC 2.7.8.26). Genes: cobS (JCM7686_1551, S5XTZ9)
  alpha-ribazole + adenosylcob(III)inamide-GDP = adenosylcob(III)alamin + GMP + H(+) [RHEA:16049]
  alpha-ribazole 5'-phosphate + adenosylcob(III)inamide-GDP = adenosylcob(III)alamin 5'-phosphate + GMP + H(+) [RHEA:23560]

Not placed at a step:
Member: threonine-phosphate decarboxylase (EC 4.1.1.81). Genes: JCM7686_2461 (S5XQ77)
  O-phospho-L-threonine + H(+) = (R)-1-aminopropan-2-yl phosphate + CO2 [RHEA:11492]
Other members. Genes: JCM7686_1180 (S5XLZ4), JCM7686_1178 (S5XT14), JCM7686_1183 (S5XT18), JCM7686_1181 (S5XXW6), JCM7686_1184 (S5YA57), cobQ (JCM7686_1189, S5YA60), JCM7686_1182 (S5YSS5), cobD (JCM7686_2366, S5YW20)
